(R)-pantothenate biosynthesis in Streptomyces bungoensis

Class: Cofactor biosynthesis. Proteins placed by automatic annotation (unreviewed entries).

Sub-pathway: (R)-pantoate from 3-methyl-2-oxobutanoate
Step 1 of 2: 3-methyl-2-oxobutanoate hydroxymethyltransferase (EC 2.1.2.11). Genes: panB (AQJ66_11835, A0A101T561)
  (6R)-5,10-methylene-5,6,7,8-tetrahydrofolate + 3-methyl-2-oxobutanoate + H2O = 2-dehydropantoate + (6S)-5,6,7,8-tetrahydrofolate [RHEA:11824]
Step 2 of 2: 2-dehydropantoate 2-reductase (EC 1.1.1.169). Genes: AQJ66_12255 (A0A101T5M9)
  (R)-pantoate + NADP(+) = 2-dehydropantoate + NADPH + H(+) [RHEA:16233]

Sub-pathway: beta-alanine from L-aspartate
Step 1 of 1: aspartate 1-decarboxylase (EC 4.1.1.11). Genes: panD (AQJ66_22375, A0A101SXZ2)
  L-aspartate + H(+) = beta-alanine + CO2 [RHEA:19497]

Sub-pathway: (R)-pantothenate from (R)-pantoate and beta-alanine
Step 1 of 1: pantoate--beta-alanine ligase (AMP-forming) (EC 6.3.2.1). Genes: panC (AQJ66_33690, A0A101SNJ5)
  (R)-pantoate + beta-alanine + ATP = (R)-pantothenate + AMP + diphosphate + H(+) [RHEA:10912]
